Protein homeostasis > ubiquitin-proteasome system > ubiquitin-fold protein conjugation > Cullin-based ubiquitylation complexes > CUL4-DDB1 E3 ubiquitin ligase complexes > core adapter component DDB1
Beta vulgaris, MapMan bin assignment (PLAZA 5.0)

Identifier: 19.2.2.8.3.2
Parent bin: Protein homeostasis > ubiquitin-proteasome system > ubiquitin-fold protein conjugation > Cullin-based ubiquitylation complexes > CUL4-DDB1 E3 ubiquitin ligase complexes

Genes assigned to this bin (2):
- EL10Ac8g19595
- EL10Ac9g22433
